A KEGG organism pathway
Organism: Nonlabens ponticola (Prokaryotes > Bacteria > Bacteroidota > Nonlabens)
Derived from the reference map by orthology, which does not show that the pathway is active here.
Only part of this genome's gene assignments is listed here.

## Interactions and regulation (reference wiring, genes placed by orthology)
* Key: -> activation, -| inhibition, => induced expression, =| repressed expression, --- binding, -+- dissociation, ..> indirect effect, -/- lost interaction, ... state change.
* Orthophosphate is linked to EJ995_01030 [phoR] (relation type not given)

## Genes
* EJ995_10440: thiolase family protein [K00626; EC 2.3.1.9]
* EJ995_10810: UDP-N-acetylglucosamine 2-epimerase (non-hydrolyzing) [K01791; EC 5.1.3.14]
* EJ995_06845: glutamine synthetase type III [K01915; EC 6.3.1.2]
* dnaA (EJ995_07065): chromosomal replication initiator protein DnaA [K02313]
* EJ995_10800: UDP-N-acetyl-D-mannosamine dehydrogenase [K02472; EC 1.1.1.336]
* rpoN (EJ995_03970): RNA polymerase sigma-54 factor [K03092]
* EJ995_01030: sensor histidine kinase [K07636; EC 2.7.13.3]
* EJ995_03040: GAF domain-containing protein [K11354; EC 2.7.13.3]
* EJ995_00120: TolC family protein [K12340]

This pathway is Two-component system - Nonlabens ponticola.
KEGG pathway noj02020
Class: Environmental Information Processing > Signal transduction

Two-component signal transduction systems enable bacteria to sense, respond, and adapt to changes in their environment or in their intracellular state. Each two-component system consists of a sensor protein-histidine kinase (HK) and a response regulator (RR). In the prototypical two-component pathway, the sensor HK phosphorylates its own conserved His residue in response to a signal(s) in the environment. Subsequently, the phosphoryl group of HK is transferred onto a specific Asp residue on the RR. The activated RR can then effect changes in cellular physiology, often by regulating gene expression. Two-component pathways thus often enable cells to sense and respond to stimuli by inducing changes in transcription.
